Organism: Citrus clementina
Source: PlantRegMap
Method: promoter scan with the factor's binding motif, no further support

Genes with the motif in their promoter (414):
Ciclev10000015m.g, Ciclev10000030m.g, Ciclev10000330m.g, Ciclev10000367m.g, Ciclev10000462m.g, Ciclev10000478m.g, Ciclev10000511m.g, Ciclev10000513m.g, Ciclev10000662m.g, Ciclev10000811m.g, Ciclev10000814m.g, Ciclev10000906m.g, Ciclev10001051m.g, Ciclev10001069m.g, Ciclev10001219m.g, Ciclev10001267m.g, Ciclev10001309m.g, Ciclev10001346m.g, Ciclev10001546m.g, Ciclev10001727m.g, Ciclev10001742m.g, Ciclev10001829m.g, Ciclev10001877m.g, Ciclev10001997m.g, Ciclev10002053m.g,
Ciclev10002054m.g, Ciclev10002074m.g, Ciclev10002076m.g, Ciclev10002100m.g, Ciclev10002153m.g, Ciclev10002301m.g, Ciclev10002342m.g, Ciclev10002366m.g, Ciclev10002378m.g, Ciclev10002419m.g, Ciclev10002463m.g, Ciclev10002486m.g, Ciclev10002564m.g, Ciclev10002751m.g, Ciclev10002793m.g, Ciclev10002812m.g, Ciclev10002816m.g, Ciclev10002820m.g, Ciclev10002835m.g, Ciclev10002849m.g, Ciclev10002914m.g, Ciclev10003000m.g, Ciclev10003050m.g, Ciclev10003072m.g, Ciclev10003075m.g,
Ciclev10003166m.g, Ciclev10003236m.g, Ciclev10003246m.g, Ciclev10003375m.g, Ciclev10003623m.g, Ciclev10003850m.g, Ciclev10003902m.g, Ciclev10003936m.g, Ciclev10004023m.g, Ciclev10004055m.g, Ciclev10004121m.g, Ciclev10004224m.g, Ciclev10004273m.g, Ciclev10004281m.g, Ciclev10004293m.g, Ciclev10004303m.g, Ciclev10004476m.g, Ciclev10004503m.g, Ciclev10004694m.g, Ciclev10004761m.g, Ciclev10004868m.g, Ciclev10004906m.g, Ciclev10005338m.g, Ciclev10005409m.g, Ciclev10005493m.g,
Ciclev10005723m.g, Ciclev10005812m.g, Ciclev10005907m.g, Ciclev10005943m.g, Ciclev10006114m.g, Ciclev10006185m.g, Ciclev10006187m.g, Ciclev10006285m.g, Ciclev10006294m.g, Ciclev10006380m.g, Ciclev10006414m.g, Ciclev10006421m.g, Ciclev10006434m.g, Ciclev10006472m.g, Ciclev10006547m.g, Ciclev10006644m.g, Ciclev10006696m.g, Ciclev10007075m.g, Ciclev10007096m.g, Ciclev10007252m.g, Ciclev10007350m.g, Ciclev10007369m.g, Ciclev10007376m.g, Ciclev10007589m.g, Ciclev10007723m.g,
Ciclev10007765m.g, Ciclev10007980m.g, Ciclev10008218m.g, Ciclev10008225m.g, Ciclev10008326m.g, Ciclev10008372m.g, Ciclev10008407m.g, Ciclev10008463m.g, Ciclev10008555m.g, Ciclev10008628m.g, Ciclev10008648m.g, Ciclev10008689m.g, Ciclev10008848m.g, Ciclev10008867m.g, Ciclev10009004m.g, Ciclev10009047m.g, Ciclev10009103m.g, Ciclev10009268m.g, Ciclev10009420m.g, Ciclev10009483m.g, Ciclev10009585m.g, Ciclev10009615m.g, Ciclev10009635m.g, Ciclev10009733m.g, Ciclev10009877m.g,
Ciclev10010018m.g, Ciclev10010176m.g, Ciclev10010312m.g, Ciclev10010388m.g, Ciclev10010456m.g, Ciclev10010485m.g, Ciclev10010649m.g, Ciclev10010792m.g, Ciclev10010808m.g, Ciclev10010812m.g, Ciclev10010901m.g, Ciclev10010922m.g, Ciclev10010939m.g, Ciclev10011082m.g, Ciclev10011164m.g, Ciclev10011229m.g, Ciclev10011254m.g, Ciclev10011288m.g, Ciclev10011348m.g, Ciclev10011420m.g, Ciclev10011444m.g, Ciclev10011475m.g, Ciclev10011531m.g, Ciclev10011580m.g, Ciclev10011666m.g,
Ciclev10011679m.g, Ciclev10011732m.g, Ciclev10011843m.g, Ciclev10011895m.g, Ciclev10012166m.g, Ciclev10012250m.g, Ciclev10012453m.g, Ciclev10012490m.g, Ciclev10012752m.g, Ciclev10013071m.g, Ciclev10013132m.g, Ciclev10013238m.g, Ciclev10013292m.g, Ciclev10013304m.g, Ciclev10013329m.g, Ciclev10013359m.g, Ciclev10013376m.g, Ciclev10013435m.g, Ciclev10013521m.g, Ciclev10013534m.g, Ciclev10013548m.g, Ciclev10013612m.g, Ciclev10013620m.g, Ciclev10013635m.g, Ciclev10013673m.g,
Ciclev10013682m.g, Ciclev10013792m.g, Ciclev10013838m.g, Ciclev10013843m.g, Ciclev10013887m.g, Ciclev10013924m.g, Ciclev10014086m.g, Ciclev10014373m.g, Ciclev10014398m.g, Ciclev10014403m.g, Ciclev10014433m.g, Ciclev10014465m.g, Ciclev10014558m.g, Ciclev10014634m.g, Ciclev10014656m.g, Ciclev10014674m.g, Ciclev10014770m.g, Ciclev10014788m.g, Ciclev10014812m.g, Ciclev10014908m.g, Ciclev10015053m.g, Ciclev10015090m.g, Ciclev10015197m.g, Ciclev10015215m.g, Ciclev10015341m.g,
Ciclev10015393m.g, Ciclev10015474m.g, Ciclev10015483m.g, Ciclev10015646m.g, Ciclev10015691m.g, Ciclev10015747m.g, Ciclev10015864m.g, Ciclev10016248m.g, Ciclev10016372m.g, Ciclev10016584m.g, Ciclev10016995m.g, Ciclev10017018m.g, Ciclev10017111m.g, Ciclev10017171m.g, Ciclev10017172m.g, Ciclev10017276m.g, Ciclev10017495m.g, Ciclev10017567m.g, Ciclev10017616m.g, Ciclev10017756m.g, Ciclev10017948m.g, Ciclev10018000m.g, Ciclev10018023m.g, Ciclev10018094m.g, Ciclev10018151m.g,
Ciclev10018269m.g, Ciclev10018381m.g, Ciclev10018428m.g, Ciclev10018441m.g, Ciclev10018616m.g, Ciclev10018671m.g, Ciclev10018720m.g, Ciclev10018770m.g, Ciclev10018781m.g, Ciclev10018836m.g, Ciclev10018839m.g, Ciclev10019080m.g, Ciclev10019160m.g, Ciclev10019323m.g, Ciclev10019339m.g, Ciclev10019381m.g, Ciclev10019465m.g, Ciclev10019550m.g, Ciclev10019577m.g, Ciclev10019610m.g, Ciclev10019814m.g, Ciclev10019817m.g, Ciclev10019825m.g, Ciclev10019857m.g, Ciclev10019935m.g,
Ciclev10020031m.g, Ciclev10020087m.g, Ciclev10020136m.g, Ciclev10020141m.g, Ciclev10020216m.g, Ciclev10020263m.g, Ciclev10020270m.g, Ciclev10020360m.g, Ciclev10020440m.g, Ciclev10020614m.g, Ciclev10020647m.g, Ciclev10020657m.g, Ciclev10020832m.g, Ciclev10020847m.g, Ciclev10021010m.g, Ciclev10021015m.g, Ciclev10021059m.g, Ciclev10021364m.g, Ciclev10021422m.g, Ciclev10021443m.g, Ciclev10021530m.g, Ciclev10021837m.g, Ciclev10021877m.g, Ciclev10021939m.g, Ciclev10022105m.g,
Ciclev10022291m.g, Ciclev10022507m.g, Ciclev10022587m.g, Ciclev10022809m.g, Ciclev10022827m.g, Ciclev10022870m.g, Ciclev10022969m.g, Ciclev10023125m.g, Ciclev10023196m.g, Ciclev10023234m.g, Ciclev10023290m.g, Ciclev10023317m.g, Ciclev10023340m.g, Ciclev10023367m.g, Ciclev10023391m.g, Ciclev10023407m.g, Ciclev10023447m.g, Ciclev10023534m.g, Ciclev10023707m.g, Ciclev10023745m.g, Ciclev10023843m.g, Ciclev10023846m.g, Ciclev10023933m.g, Ciclev10023938m.g, Ciclev10024006m.g,
Ciclev10024083m.g, Ciclev10024106m.g, Ciclev10024186m.g, Ciclev10024215m.g, Ciclev10024263m.g, Ciclev10024430m.g, Ciclev10024595m.g, Ciclev10024659m.g, Ciclev10024764m.g, Ciclev10024776m.g, Ciclev10024974m.g, Ciclev10025029m.g, Ciclev10025206m.g, Ciclev10025290m.g, Ciclev10025306m.g, Ciclev10025334m.g, Ciclev10025376m.g, Ciclev10025383m.g, Ciclev10025445m.g, Ciclev10025528m.g, Ciclev10025643m.g, Ciclev10025746m.g, Ciclev10025821m.g, Ciclev10025988m.g, Ciclev10025997m.g,
Ciclev10026007m.g, Ciclev10026079m.g, Ciclev10026261m.g, Ciclev10026430m.g, Ciclev10026591m.g, Ciclev10026594m.g, Ciclev10026604m.g, Ciclev10026766m.g, Ciclev10026832m.g, Ciclev10026869m.g, Ciclev10026900m.g, Ciclev10026952m.g, Ciclev10026969m.g, Ciclev10027008m.g, Ciclev10027078m.g, Ciclev10027152m.g, Ciclev10027195m.g, Ciclev10027206m.g, Ciclev10027789m.g, Ciclev10027939m.g, Ciclev10027941m.g, Ciclev10028109m.g, Ciclev10028132m.g, Ciclev10028145m.g, Ciclev10028209m.g,
Ciclev10028233m.g, Ciclev10028244m.g, Ciclev10028281m.g, Ciclev10028288m.g, Ciclev10028303m.g, Ciclev10028367m.g, Ciclev10028502m.g, Ciclev10028722m.g, Ciclev10028795m.g, Ciclev10029115m.g, Ciclev10029136m.g, Ciclev10029334m.g, Ciclev10029337m.g, Ciclev10029472m.g, Ciclev10029520m.g, Ciclev10029532m.g, Ciclev10029596m.g, Ciclev10029642m.g, Ciclev10029751m.g, Ciclev10029829m.g, Ciclev10029834m.g, Ciclev10029980m.g, Ciclev10030101m.g, Ciclev10030308m.g, Ciclev10030336m.g,
Ciclev10030399m.g, Ciclev10030423m.g, Ciclev10030431m.g, Ciclev10030762m.g, Ciclev10030774m.g, Ciclev10030873m.g, Ciclev10031017m.g, Ciclev10031232m.g, Ciclev10031270m.g, Ciclev10031445m.g, Ciclev10031573m.g, Ciclev10031618m.g, Ciclev10031918m.g, Ciclev10031934m.g, Ciclev10032174m.g, Ciclev10032183m.g, Ciclev10032186m.g, Ciclev10032236m.g, Ciclev10032285m.g, Ciclev10032298m.g, Ciclev10032666m.g, Ciclev10032797m.g, Ciclev10032979m.g, Ciclev10033118m.g, Ciclev10033189m.g,
Ciclev10033403m.g, Ciclev10033430m.g, Ciclev10033438m.g, Ciclev10033530m.g, Ciclev10033569m.g, Ciclev10033647m.g, Ciclev10033670m.g, Ciclev10033671m.g, Ciclev10033793m.g, Ciclev10033822m.g, Ciclev10033835m.g, Ciclev10033872m.g, Ciclev10033952m.g, Ciclev10033970m.g

Regulon: Ciclev10011968m.g targets
